Sulfur metabolism - Chloracidobacterium thermophilum
KEGG pathway ctm00920
Organism: Chloracidobacterium thermophilum (Prokaryotes > Bacteria > Acidobacteriota > Chloracidobacterium)
The steps and any description are KEGG's general ones. This genome's genes are matched to them by orthology.
Class: Metabolism > Energy metabolism

Reactions
* L-Serine => O-Acetyl-L-serine. L-Serine + Acetyl-CoA <=> O-Acetyl-L-serine + CoA (R00586, EC 2.3.1.30). Catalysed by serine O-acetyltransferase: Cabther_A2049.
* 3'-Phosphoadenylyl sulfate => Adenylyl sulfate. 3'-Phosphoadenylyl sulfate + H2O <=> Adenylyl sulfate + Orthophosphate (R00508, EC 3.1.3.7). Catalysed by 3'(2'), 5'-bisphosphate nucleotidase: Cabther_A1190; bifunctional oligoribonuclease and PAP phosphatase NrnA: Cabther_A0620.
* O-Succinyl-L-homoserine + Hydrogen sulfide => Succinate + L-Homocysteine. O-Succinyl-L-homoserine + Hydrogen sulfide <=> L-Homocysteine + Succinate (R01288, EC 2.5.1.48). Catalysed by cystathionine gamma-synthase: Cabther_A0012.
* L-Homoserine => O-Succinyl-L-homoserine. Succinyl-CoA + L-Homoserine <=> CoA + O-Succinyl-L-homoserine (R01777, EC 2.3.1.46). Catalysed by homoserine O-acetyltransferase/O-succinyltransferase: Cabther_B0066.
